Tricarboxylic acid cycle in Austwickia chelonae NBRC 105200

Class: Carbohydrate metabolism. Proteins placed by automatic annotation (unreviewed entries).

Sub-pathway: (S)-malate from fumarate
Step 1 of 1: fumarate hydratase (EC 4.2.1.2). Genes: fumC (AUCHE_17_00050, K6VTX2)
  (S)-malate = fumarate + H2O [RHEA:12460]

Sub-pathway: isocitrate from oxaloacetate
Step 1 of 2: citrate synthase (unknown stereospecificity) (EC 2.3.3.16); citrate (Si)-synthase (EC 2.3.3.1). Genes: gltA (AUCHE_22_00900, K6VVE9)
  oxaloacetate + acetyl-CoA + H2O = citrate + CoA + H(+) [RHEA:16845]
Step 2 of 2: aconitate hydratase (EC 4.2.1.3). Genes: acn (AUCHE_05_04980, K6VQF3)
  citrate = D-threo-isocitrate [RHEA:10336]

Sub-pathway: succinyl-CoA from 2-oxoglutarate (dehydrogenase route)
Step 1 of 1: dihydrolipoyllysine-residue succinyltransferase (EC 2.3.1.61); oxoglutarate dehydrogenase (succinyl-transferring) (EC 1.2.4.2). Genes: sucA (AUCHE_02_01060, K6VJ32)
  N(6)-[(R)-dihydrolipoyl]-L-lysyl-[protein] + succinyl-CoA = N(6)-[(R)-S(8)-succinyldihydrolipoyl]-L-lysyl-[protein] + CoA [RHEA:15213]
  N(6)-[(R)-lipoyl]-L-lysyl-[protein] + 2-oxoglutarate + H(+) = N(6)-[(R)-S(8)-succinyldihydrolipoyl]-L-lysyl-[protein] + CO2 [RHEA:12188]

Sub-pathway: succinate from succinyl-CoA (ligase route)
Step 1 of 1: succinate--CoA ligase (ADP-forming) (EC 6.2.1.5); succinate--CoA ligase (GDP-forming) (EC 6.2.1.4). Genes: sucD (AUCHE_03_00500, K6V3X8), sucC (AUCHE_03_00510, K6VJB2)
  succinate + ATP + CoA = succinyl-CoA + ADP + phosphate [RHEA:17661]
  GTP + succinate + CoA = succinyl-CoA + GDP + phosphate [RHEA:22120]

Not placed at a step:
Other members. Genes: AUCHE_08_01850 (K6W7X4)
